Organism: Vibrio aquaticus. Proteins placed by automatic annotation (unreviewed entries).

Sub-pathway: 7,8-diaminononanoate from 8-amino-7-oxononanoate (SAM route)
Step 1 of 1: adenosylmethionine--8-amino-7-oxononanoate transaminase (EC 2.6.1.62). Genes: bioA (EJ063_11275, A0A3S0MNA2)
  (8S)-8-amino-7-oxononanoate + S-adenosyl-L-methionine = S-adenosyl-4-methylsulfanyl-2-oxobutanoate + (7R,8S)-7,8-diammoniononanoate [RHEA:16861]

Sub-pathway: biotin from 7,8-diaminononanoate
Step 1 of 2: dethiobiotin synthase (EC 6.3.3.3). Genes: bioD (EJ063_11255, A0A432CYI3)
  (7R,8S)-7,8-diammoniononanoate + CO2 + ATP = (4R,5S)-dethiobiotin + ADP + phosphate + 3 H(+) [RHEA:15805]
Step 2 of 2: biotin synthase (EC 2.8.1.6). Genes: bioB (EJ063_11270, A0A432CXP2)
  (4R,5S)-dethiobiotin + (sulfur carrier)-SH + 2 reduced [2Fe-2S]-[ferredoxin] + 2 S-adenosyl-L-methionine = (sulfur carrier)-H + biotin + 2 5'-deoxyadenosine + 2 L-methionine + 2 oxidized [2Fe-2S]-[ferredoxin] [RHEA:22060]

Not placed at a step:
Member: malonyl-[acyl-carrier protein] O-methyltransferase (EC 2.1.1.197). Genes: bioC (EJ063_11260, A0A3S0P622)
  malonyl-[ACP] + S-adenosyl-L-methionine = malonyl-[ACP] methyl ester + S-adenosyl-L-homocysteine [RHEA:17105]
Member: 8-amino-7-oxononanoate synthase (EC 2.3.1.47). Genes: bioF (EJ063_11265, A0A432CVB4)
  6-carboxyhexanoyl-[ACP] + L-alanine + H(+) = (8S)-8-amino-7-oxononanoate + holo-[ACP] + CO2 [RHEA:42288]
Member: pimeloyl-[acyl-carrier protein] methyl ester esterase (EC 3.1.1.85). Genes: bioH (EJ063_14905, A0A432CWG9)
  6-carboxyhexanoyl-[ACP] methyl ester + H2O = 6-carboxyhexanoyl-[ACP] + methanol + H(+) [RHEA:42700]

Pathway: biotin biosynthesis (cofactor biosynthesis) in Vibrio aquaticus.
